EMBL GEMs Rhizobium miluonense HAMBI 2971: Nucleotides and nucleic acids
Organism: Rhizobium miluonense HAMBI 2971
6 reactions and 6 genes.
The model file names no subsystems; reactions are grouped by the subsystem or pathway that their identifiers have in BiGG, VMH, KEGG or MetaCyc, so a group may be only a fragment of its pathway.

1. 3  nucleotidase  3  AMP, EC 3.1.3.6
   H2O + 3'-AMP -> Adenosine + Phosphate  (cytosol)
   Genes: WP_092845004.1

2. 3  nucleotidase  3  UMP, EC 3.1.3.6
   H2O + 3'-UMP -> Phosphate + Uridine  (cytosol)
   Genes: WP_092845004.1

3. 3  nucleotidase  3  cMP, EC 3.1.3.6
   H2O + 3'-cmp -> Cytidine + Phosphate  (cytosol)
   Genes: WP_092845004.1

4. 3  nucleotidase  guanosine 3  phosphate, EC 3.1.3.6
   H2O + 3'-GMP -> Guanosine + Phosphate  (cytosol)
   Genes: WP_092845004.1

5. Phosphoribosylformylglycinamidine synthase, EC 6.3.5.3
   ATP + N2-Formyl-N1-(5-phospho-D-ribosyl)glycinamide + L-Glutamine + H2O -> ADP + 2-(Formamido)-N1-(5-phospho-D-ribosyl)acetamidine + L-Glutamate + 2 H+ + Phosphate  (cytosol)
   Genes: WP_037202350.1 and WP_092853968.1 and WP_092853975.1

6. Uricase, EC 1.7.3.3
   2 H2O + O2 + Urate -> Allantoin + CO2 + Hydrogen peroxide  (cytosol)
   Genes: WP_092854378.1 or WP_092855609.1